Gut microbiome atlas model msp_0665: genome-scale metabolic model of Clostridiales Family XIII bacterium CIM:MAG 1057 (metagenomic species pangenome msp_0665)
An automatically built model of a metagenomic species pangenome from the Human Gut Microbiome Atlas. It has no gene rules.

The model has 1108 reactions, 1162 metabolites and 0 genes. Metabolites by compartment: cytosol 1036, boundary 125, extracellularC 1.
The model file names no subsystems; reactions are grouped by the subsystem or pathway that their identifiers have in BiGG, VMH, KEGG or MetaCyc, so a group may be only a fragment of its pathway.

Subsystems (reactions, genes):
- Reactions with no subsystem: 272, 0
- Transport: 136, 0
- Exchange and demand reactions: 116, 0
- Purine metabolism: 49, 0
- Pyrimidine metabolism: 39, 0
- Fatty acid biosynthesis: 36, 0
- Arginine and proline metabolism: 23, 0
- Cysteine and methionine metabolism: 21, 0
- Phenylalanine, tyrosine and tryptophan biosynthesis: 18, 0
- Glycolysis / Gluconeogenesis: 17, 0
- Aminoacyl-tRNA biosynthesis: 17, 0
- Nicotinate and nicotinamide metabolism: 16, 0
- Glycine, serine and threonine metabolism: 15, 0
- Terpenoid backbone biosynthesis: 15, 0
- Alanine, aspartate and glutamate metabolism: 13, 0
- Pantothenate and CoA biosynthesis: 12, 0
- Valine, leucine and isoleucine biosynthesis: 12, 0
- One carbon pool by folate: 11, 0
- Butanoate metabolism: 11, 0
- Lysine biosynthesis: 11, 0
- Thiamine metabolism: 10, 0
- Histidine metabolism: 10, 0
- Peptidoglycan biosynthesis: 10, 0
- Porphyrin and chlorophyll metabolism: 9, 0
- Pentose phosphate pathway: 9, 0
- Riboflavin metabolism: 8, 0
- Pyruvate metabolism: 8, 0
- Tryptophan metabolism: 8, 0
- Glycerolipid metabolism: 8, 0
- Primary bile acid biosynthesis: 8, 0
- Citrate cycle (TCA cycle): 7, 0
- Amino sugar and nucleotide sugar metabolism: 6, 0
- Starch and sucrose metabolism: 6, 0
- Propanoate metabolism: 6, 0
- Glycerophospholipid metabolism: 5, 0
- Drug metabolism - other enzymes: 5, 0
- Glyoxylate and dicarboxylate metabolism: 4, 0
- Vitamin B6 metabolism: 4, 0
- Fatty Acid Degradation: 4, 0
- Lysine degradation: 4, 0
- Phenylalanine metabolism: 4, 0
- Valine, leucine and isoleucine degradation: 4, 0
- Steroid hormone biosynthesis: 4, 0
- D-Glutamine and D-glutamate metabolism: 3, 0
- Sulfur metabolism: 3, 0
- Folate biosynthesis: 3, 0
- Benzoate degradation: 3, 0
- Ascorbate and aldarate metabolism: 3, 0
- Selenocompound metabolism: 3, 0
- Chloroalkane and chloroalkene degradation: 3, 0
- alpha-Linolenic acid metabolism: 3, 0
- Pentose and glucuronate interconversions: 2, 0
- Galactose metabolism: 2, 0
- Streptomycin biosynthesis: 2, 0
- Taurine and hypotaurine metabolism: 2, 0
- D-Alanine metabolism: 2, 0
- Synthesis and degradation of ketone bodies: 2, 0
- Glutathione metabolism: 2, 0
- Methane metabolism: 2, 0
- beta-Alanine metabolism: 2, 0
- Carbon fixation in photosynthetic organisms: 2, 0
- Biotin metabolism: 2, 0
- Inositol phosphate metabolism: 2, 0
- Nitrogen metabolism: 2, 0
- Sphingolipid metabolism: 2, 0
- L-idonate degradation: 2, 0
- Fructose and mannose metabolism: 2, 0
- Cyanoamino acid metabolism: 2, 0
- Aminobenzoate degradation: 2, 0
- Geraniol degradation: 2, 0
- (aminomethyl)phosphonate degradation: 1, 0
- superoxide radicals degradation: 1, 0
- S-methyl-5-thio-alpha-D-ribose 1-phosphate degradation II: 1, 0
- Ubiquinone and other terpenoid-quinone biosynthesis: 1, 0
- beta-alanine biosynthesis II: 1, 0
- Tyrosine metabolism: 1, 0
- Fatty acid elongation: 1, 0
- Caprolactam degradation: 1, 0
- L-lysine biosynthesis I: 1, 0
- C5-Branched dibasic acid metabolism: 1, 0
- superpathway of seleno-compound metabolism: 1, 0
- D-Arginine and D-ornithine metabolism: 1, 0
- Phenylpropanoid biosynthesis: 1, 0
- Styrene degradation: 1, 0
- poly(ribitol phosphate) wall teichoic acid biosynthesis I (B. subtilis): 1, 0
- acetyl-CoA fermentation to butanoate II: 1, 0
- Limonene and pinene degradation: 1, 0
- Biosynthesis of ansamycins: 1, 0
- Carotenoid biosynthesis: 1, 0
- oxalate degradation II: 1, 0
- long-chain fatty acid activation: 1, 0
- Glycosphingolipid biosynthesis - ganglio series: 1, 0
- Penicillin and cephalosporin biosynthesis: 1, 0
- UREA CYCLE: 1, 0
- vancomycin resistance I: 1, 0
- Biosynthesis of unsaturated fatty acids: 1, 0
- enterobacterial common antigen biosynthesis: 1, 0
- superpathway of fatty acid biosynthesis II (plant): 1, 0
- superpathway of branched chain amino acid biosynthesis: 1, 0
- superpathway of phospholipid biosynthesis I (bacteria): 1, 0
- Phosphonate and phosphinate metabolism: 1, 0
- sulfide oxidation III (persulfide dioxygenase): 1, 0
- ketogluconate metabolism: 1, 0
- ATP biosynthesis: 1, 0
- L-leucine degradation I: 1, 0

Biomass reaction Biomass_Bacteria: 54.613 H2O + 59.98 ATP + 0.001787 NAD + 4.5e-05 NADH + 0.000335 NADPH + 0.000112 NADP + 0.000168 CoA + 0.01128 NH3 + 0.000223 FAD + 0.000223 Pyridoxal phosphate + 0.000223 S-Adenosyl-L-methionine + 0.000279 Acetyl-CoA + 0.2557 L-Glutamate + 0.000223 Heme + 0.003008 Mn2+ + 0.5953 Glycine + 0.003008 Zn2+ + 0.4991 L-Alanine + 0.2091 GTP + 0.3334 L-Lysine + 0.2342 L-Aspartate + 0.000223 GSH + 0.00376 Sulfate + 0.2874 L-Arginine + 0.1298 CTP + 0.2557 L-Glutamine + 0.2097 L-Serine + 0.000223 TPP + 0.003008 Cu2+ + 0.1493 L-Methionine + 0.1401 UTP + 0.004512 Ca2+ + 0.05523 L-Tryptophan + 0.18 L-Phenylalanine + 0.134 L-Tyrosine + 3.1e-05 Malonyl-CoA + 9.8e-05 Succinyl-CoA + 0.08899 L-Cysteine + 0.000223 Tetrahydrofolate + 0.004512 Cl- + 0.4378 L-Leucine + 0.02481 dATP + 0.03327 Putrescine + 0.0921 L-Histidine + 0.000223 5-10-Methylenetetrahydrofolate + 0.2148 L-Proline + 0.2342 L-Asparagine + 0.003008 Co2+ + 0.4119 L-Valine + 0.2465 L-Threonine + 0.000223 10-Formyltetrahydrofolate + 0.000223 Chorismate + 0.000223 Riboflavin + 0.02561 dGTP + 0.007519 Mg + 0.006744 Spermidine + 0.2823 L-Isoleucine + 0.000223 5-Methyltetrahydrofolate + 0.02561 dCTP + 0.02481 TTP + 0.000223 Siroheme + 5.5e-05 Bactoprenyl diphosphate + 0.006767 Fe2+ + 0.006767 fe3 + 0.001345 two linked disacharide tripeptide murein units (uncrosslinked, middle of chain) + 0.000605 two disacharide linked murein units, tripeptide crosslinked tetrapeptide (A2pm->D-ala) (middle of chain) + 0.005381 two linked disacharide tetrapeptide murein units (uncrosslinked, middle of chain) + 0.005448 two disacharide linked murein units, tetrapeptide corsslinked tetrapeptide (A2pm->D-ala) (middle of chain) + 0.000673 three disacharide linked murein units (tetrapeptide crosslinked tetrapeptide (A2pm->D-ala) & tetrapeptide corsslinked tetrapeptide (A2pm->D-ala)) (middle of chain) => 59.81 ADP + 58.8062 Phosphate + 0.7498 PPi + 59.81 H+ + Biomass